Lipid metabolism > glycerolipid biosynthesis > triacylglycerol > acyl-CoA:diacylglycerol acyltransferase activities
Carpinus fangiana, MapMan bin assignment (PLAZA 5.0)

Identifier: 5.2.3.1
Parent bin: Lipid metabolism > glycerolipid biosynthesis > triacylglycerol
Child terms with annotated genes: Lipid metabolism > glycerolipid biosynthesis > triacylglycerol > acyl-CoA:diacylglycerol acyltransferase activities > acyl-CoA:diacylglycerol acyltransferase (DGAT1) (4); Lipid metabolism > glycerolipid biosynthesis > triacylglycerol > acyl-CoA:diacylglycerol acyltransferase activities > acyl-CoA:diacylglycerol acyltransferase (DGAT2) (2); Lipid metabolism > glycerolipid biosynthesis > triacylglycerol > acyl-CoA:diacylglycerol acyltransferase activities > cytosolic acyl-CoA:diacylglycerol acyltransferase (DGAT3) (1)

Lipid metabolism > glycerolipid biosynthesis > triacylglycerol > acyl-CoA:diacylglycerol acyltransferase activities > acyl-CoA:diacylglycerol acyltransferase (DGAT1) (4):
Cfa025900, Cfa021676, Cfa003057, Cfa024924

Lipid metabolism > glycerolipid biosynthesis > triacylglycerol > acyl-CoA:diacylglycerol acyltransferase activities > acyl-CoA:diacylglycerol acyltransferase (DGAT2) (2):
- Cfa007118
- Cfa027253

Lipid metabolism > glycerolipid biosynthesis > triacylglycerol > acyl-CoA:diacylglycerol acyltransferase activities > cytosolic acyl-CoA:diacylglycerol acyltransferase (DGAT3) (1):
- Cfa015740
